Phenylalanine, tyrosine and tryptophan biosynthesis in Methanoregula formicica SMSP
Subsystem of KBase model GCF_000327485.1, a genome-scale metabolic model of Methanoregula formicica SMSP. It holds 18 reactions and 15 genes.
The model file names no subsystems; reactions are grouped by the subsystem or pathway that their identifiers have in BiGG, VMH, KEGG or MetaCyc, so a group may be only a fragment of its pathway.

reaction | equation | compartment | EC | gene rule | PMID
rxn01739_c0: ATP:shikimate 3-phosphotransferase | ATP + Shikimate ⇌ ADP + H+ + 3-phosphoshikimate | cytosol | 2.7.1.71 | METFOR_RS08315 | -
rxn02476_c0: Phosphoenolpyruvate:3-phosphoshikimate 5-O-(1-carboxyvinyl)-transferase | Phosphoenolpyruvate + 3-phosphoshikimate ⇌ Phosphate + 5-O--1-Carboxyvinyl-3-phosphoshikimate | cytosol | 2.5.1.19 | aroA | -
rxn01255_c0: 5-O-(1-Carboxyvinyl)-3-phosphoshikimate phosphate-lyase (chorismate-forming) | 5-O--1-Carboxyvinyl-3-phosphoshikimate → Phosphate + Chorismate | cytosol | 4.2.3.5 | aroC | -
rxn00727_c0: Chorismate pyruvate-lyase (amino-accepting) | L-Glutamine + Chorismate → Pyruvate + L-Glutamate + H+ + Anthranilate | cytosol | 4.1.3.27 | trpE and METFOR_RS14080 | -
rxn00791_c0: N-(5-Phospho-D-ribosyl)anthranilate:pyrophosphate phosphoribosyl-transferase | Anthranilate + PRPP → PPi + H+ + N-5-phosphoribosyl-anthranilate | cytosol | 2.4.2.18 | trpD | -
rxn02508_c0: N-(5-Phospho-beta-D-ribosyl)anthranilate ketol-isomerase | N-5-phosphoribosyl-anthranilate ⇌ 1-(2-carboxyphenylamino)-1-deoxyribulose 5-phosphate | cytosol | 5.3.1.24 | METFOR_RS14095 | -
rxn02507_c0: 1-(2-Carboxyphenylamino)-1-deoxy-D-ribulose-5-phosphate carboxy-lyase(cyclizing) | H+ + 1-(2-carboxyphenylamino)-1-deoxyribulose 5-phosphate → H2O + CO2 + Indoleglycerol phosphate | cytosol | 4.1.1.48 | METFOR_RS14090 | -
rxn01682_c0: (1S,2R)-1-C-(indol-3-yl)glycerol 3-phosphate D-glyceraldehyde-3-phosphate-lyase | Indoleglycerol phosphate ⇌ Glyceraldehyde3-phosphate + indol | cytosol | 4.1.2.8, 4.2.1.20 | trpA and trpB | -
rxn00474_c0: L-serine hydro-lyase (adding indole; L-tryptophan-forming) | L-Serine + indol → H2O + L-Tryptophan | cytosol | 4.2.1.122, 4.2.1.20 | trpA and trpB | -
rxn00726_c0: chorismate pyruvate-lyase (amino-accepting; anthranilate-forming) | NH3 + Chorismate → H2O + Pyruvate + H+ + Anthranilate | cytosol | 4.1.3.27 | trpE and METFOR_RS14080 | -
rxn01256_c0: Chorismate pyruvatemutase | Chorismate → Prephenate | cytosol | 5.4.99.5 | - | -
rxn01268_c0: Prephenate:NAD+ oxidoreductase(decarboxylating) | NAD + Prephenate → NADH + CO2 + p-hydroxyphenylpyruvate | cytosol | 1.3.1.12 | METFOR_RS07835 | -
rxn01269_c0: Prephenate:NADP+ oxidoreductase(decarboxylating) | NADP + Prephenate → NADPH + CO2 + p-hydroxyphenylpyruvate | cytosol | 1.3.1.13 | METFOR_RS07835 | -
rxn01000_c0: prephenate hydro-lyase (decarboxylating; phenylpyruvate-forming) | H+ + Prephenate → H2O + CO2 + Phenylpyruvate | cytosol | 4.2.1.51, 4.2.1.91 | METFOR_RS07840 | -
rxn01740_c0: Shikimate:NADP+ 3-oxidoreductase | NADP + Shikimate ⇌ NADPH + H+ + 3-Dehydroshikimate | cytosol | 1.1.1.25, 1.1.1.282 | aroE | -
rxn01332_c0: Phosphoenolpyruvate:D-erythrose-4-phosphate C-(1-carboxyvinyl)transferase (phosphate hydrolysing, 2-carboxy-2-oxoethyl-forming) | H2O + Phosphoenolpyruvate + D-Erythrose4-phosphate → Phosphate + DAHP | cytosol | 2.5.1.54, 4.1.2.15 | - | -
rxn02212_c0: 2-Dehydro-3-deoxy-D-arabino-heptonate 7-phosphate phosphate-lyase (cyclyzing) | DAHP → Phosphate + 5-Dehydroquinate | cytosol | 4.2.3.4 | METFOR_RS07830 | -
rxn02213_c0: 3-Dehydroquinate hydro-lyase | 5-Dehydroquinate → H2O + 3-Dehydroshikimate | cytosol | 4.2.1.10 | METFOR_RS07895 | -